Solute transport > carrier-mediated transport > APC superfamily > SulP family > molybdate transporter (MOT)
Ananas comosus, MapMan bin assignment (PLAZA 5.0)

Identifier: 24.2.3.1.2
Parent bin: Solute transport > carrier-mediated transport > APC superfamily > SulP family

Genes assigned to this bin (2):
- LOC109715993 (molybdate transporter 2)
- LOC109729022 (molybdate transporter 1-like)
